A KEGG organism pathway
Organism: Qipengyuania soli (Prokaryotes > Bacteria > Alphaproteobacteria > Qipengyuania)
Derived from the reference map by orthology, which does not show that the pathway is active here.

Reaction sequence 1
1) D-Fructose 6-phosphate <=> D-Mannose 6-phosphate. D-Mannose 6-phosphate <=> D-Fructose 6-phosphate (R00772, EC 5.3.1.8). Catalysed by mannose-6-phosphate isomerase: IRL76_07205; mannose-1-phosphate guanylyltransferase / mannose-6-phosphate isomerase: IRL76_07200.
2) D-Mannose 6-phosphate <=> D-Mannose 1-phosphate (R01818, EC 5.4.2.8). Catalysed by phosphomannomutase: IRL76_12250.
3) D-Mannose 1-phosphate => GDP-mannose. GTP + D-Mannose 1-phosphate <=> Diphosphate + GDP-mannose (R00885, EC 2.7.7.13). Catalysed by mannose-1-phosphate guanylyltransferase / mannose-6-phosphate isomerase: IRL76_07200.

Reaction sequence 2
1) GDP-mannose => GDP-4-dehydro-6-deoxy-D-mannose. GDP-mannose <=> GDP-4-dehydro-6-deoxy-D-mannose + H2O (R00888, EC 4.2.1.47). Catalysed by GDPmannose 4,6-dehydratase: gmd (IRL76_07230).
2) GDP-4-dehydro-6-deoxy-D-mannose => GDP-L-fucose. GDP-L-fucose + NADP+ <=> GDP-4-dehydro-6-deoxy-D-mannose + NADPH + H+ (R05692, EC 1.1.1.271). Catalysed by GDP-L-fucose synthase: IRL76_07235.

Further reactions
D-Fructose => D-Fructose 6-phosphate. ATP + D-Fructose <=> ADP + D-Fructose 6-phosphate (R00760, EC 2.7.1.4). Catalysed by fructokinase: IRL76_02455.
D-Fructose 1,6-bisphosphate => D-Fructose 6-phosphate. D-Fructose 1,6-bisphosphate + H2O <=> D-Fructose 6-phosphate + Orthophosphate (R00762, EC 3.1.3.11). Catalysed by fructose-1,6-bisphosphatase II / sedoheptulose-1,7-bisphosphatase: glpX (IRL76_12190).
D-Fructose 1,6-bisphosphate <=> D-Glyceraldehyde 3-phosphate. D-Fructose 1,6-bisphosphate <=> Glycerone phosphate + D-Glyceraldehyde 3-phosphate (R01068, EC 4.1.2.13). Catalysed by fructose-bisphosphate aldolase, class I: IRL76_04620.
D-Glyceraldehyde 3-phosphate <=> Glycerone phosphate (R01015, EC 5.3.1.1). Catalysed by triosephosphate isomerase (TIM): IRL76_05950.
D-Fructose 1-phosphate <=> Glycerone phosphate + D-Glyceraldehyde (R02568, EC 4.1.2.13). Catalysed by fructose-bisphosphate aldolase, class I: IRL76_04620.
D-Mannose => D-Mannose 6-phosphate. Protein N(pi)-phospho-L-histidine + D-Mannose <=> Protein histidine + D-Mannose 6-phosphate (R02630, EC 2.7.1.191). Catalysed by mannose PTS system EIIA component: IRL76_02575.
D-Allose 6-phosphate <=> D-Allulose 6-phosphate (R09030, EC 5.3.1.6). Catalysed by ribose 5-phosphate isomerase B: rpiB (IRL76_05095).

The pathway described above: Fructose and mannose metabolism - Qipengyuania soli
KEGG pathway qso00051
Class: Metabolism > Carbohydrate metabolism

Modules complete in this genome
GDP-L-Fuc biosynthesis, GDP-Man => GDP-L-Fuc (M01016)
GDP-Man biosynthesis, Fru-6P => GDP-Man (M01000)
